MapMan bin: Protein biosynthesis > aminoacyl-tRNA synthetase activities > glutamyl-tRNA-dependent amidotransferase complex > component GatA
Species: Lotus japonicus
Database: MapMan bin assignment (PLAZA 5.0)
Identifier: 17.2.8.1
Parent bin: Protein biosynthesis > aminoacyl-tRNA synthetase activities > glutamyl-tRNA-dependent amidotransferase complex

Genes assigned to this bin (1):
- Lj6g0018418
